Organism: Rhinopithecus roxellana. Proteins placed by automatic annotation (unreviewed entries).

Sub-pathway: pyridoxal 5'-phosphate from pyridoxal
Step 1 of 1: pyridoxal kinase (EC 2.7.1.35). Genes: PDXK (A0A2K6RNF7)
  pyridoxal + ATP = pyridoxal 5'-phosphate + ADP + H(+) [RHEA:10224]
  pyridoxamine + ATP = pyridoxamine 5'-phosphate + ADP + H(+) [RHEA:25104]
  pyridoxine + ATP = pyridoxine 5'-phosphate + ADP + H(+) [RHEA:25108]
Step 1 of 1: pyridoxal kinase (EC 2.7.1.35). Genes: PDXK (A0A2K6RNH4)
  pyridoxal + ATP = pyridoxal 5'-phosphate + ADP + H(+) [RHEA:10224]
  pyridoxine + ATP = pyridoxine 5'-phosphate + ADP + H(+) [RHEA:25108]
  pyridoxamine + ATP = pyridoxamine 5'-phosphate + ADP + H(+) [RHEA:25104]

Sub-pathway: pyridoxal 5'-phosphate from pyridoxine 5'-phosphate
Step 1 of 1: pyridoxal 5'-phosphate synthase (EC 1.4.3.5). Genes: PNPO (A0A2K6RKX8)
  pyridoxine 5'-phosphate + O2 = pyridoxal 5'-phosphate + H2O2 [RHEA:15149]
  pyridoxamine 5'-phosphate + O2 + H2O = pyridoxal 5'-phosphate + H2O2 + NH4(+) [RHEA:15817]

Pathway: pyridoxal 5'-phosphate salvage (cofactor metabolism) in Rhinopithecus roxellana.
